Tetrahydrofolate biosynthesis in Mesobacillus foraminis

Class: Cofactor biosynthesis. Proteins placed by automatic annotation (unreviewed entries).

Sub-pathway: 2-amino-4-hydroxy-6-hydroxymethyl-7,8-dihydropteridine diphosphate from 7,8-dihydroneopterin triphosphate
Step 3 of 4: dihydroneopterin aldolase (EC 4.1.2.25). Genes: EV146_1265 (A0A4R2AVW8)
  7,8-dihydroneopterin = 6-hydroxymethyl-7,8-dihydropterin + glycolaldehyde [RHEA:10540]
Step 4 of 4: 2-amino-4-hydroxy-6-hydroxymethyldihydropteridine diphosphokinase (EC 2.7.6.3). Genes: EV146_1264 (A0A4R2AUE1)
  6-hydroxymethyl-7,8-dihydropterin + ATP = (7,8-dihydropterin-6-yl)methyl diphosphate + AMP + H(+) [RHEA:11412]

Sub-pathway: 7,8-dihydrofolate from 2-amino-4-hydroxy-6-hydroxymethyl-7,8-dihydropteridine diphosphate and 4-aminobenzoate
Step 1 of 2: dihydropteroate synthase (EC 2.5.1.15). Genes: EV146_1266 (A0A4R2AUL1)
  (7,8-dihydropterin-6-yl)methyl diphosphate + 4-aminobenzoate = 7,8-dihydropteroate + diphosphate [RHEA:19949]

Sub-pathway: 5,6,7,8-tetrahydrofolate from 7,8-dihydrofolate
Step 1 of 1: dihydrofolate reductase (EC 1.5.1.3). Genes: EV146_109300 (A0A4V2RD22)
  (6S)-5,6,7,8-tetrahydrofolate + NADP(+) = 7,8-dihydrofolate + NADPH + H(+) [RHEA:15009]
